A0A8I6ADM1
Organism: Rattus norvegicus (translated from human by orthology)
Evidence: text mining, prediction, high-throughput screens or automatic expansion of pathway diagrams; not curated as such by hand
Identifier: A0A8I6ADM1

Text-mined or predicted regulation:
Transcription factors without a cited paper, each regulates transcription of A0A8I6ADM1: A0A8I5ZMQ8, Egr1, Ets1, Foxa1, Foxp1 [PAZAR, DoRothEA confidence D]; Nrif1 [ReMap, DoRothEA confidence D]